Organism: Mus musculus (translated from human by orthology)
Evidence: text mining, prediction, high-throughput screens or automatic expansion of pathway diagrams; not curated as such by hand

Text-mined or predicted regulation:
- Ifng (Interferon gamma) acts on [this gene product] [Sparser; PMID 29180417]
- Egr1 (Early growth response protein 1) regulates transcription of [this gene product] [PAZAR, DoRothEA confidence D; PMID 20690147]
- Transcription factors without a cited paper, each regulates transcription of [this gene product]: Bcl11a, Bcl6, Bhlhe40, Bmal1, Clock, Creb3l1, E2f6, Foxk2, Foxm1, Hsf1, Klf5, Kmt2b, Mnt, Mxi1, Mycn, Neurod1, Nrf1, Rela, Satb1, Sox9, Srebf1, Tbp, Tfdp1, Usf1, Usf2, Zeb2, Zhx2, Znf207 [ReMap, DoRothEA confidence D]; Cebpa, Ctcf, E2f4, Esr1, Fos, Foxa1, Gata3, Hnf4a, Tfap2c [PAZAR, DoRothEA confidence D]; E2f1, Mitf, Stat1 [PAZAR, ReMap, DoRothEA confidence B]; Klf13 [ARACNe-GTEx, ReMap, DoRothEA confidence C]; Myc [ENCODE-proximal, ReMap, DoRothEA confidence D]; Pax5, Sp4, Znf24 [JASPAR, ReMap, DoRothEA confidence C]; Spi1 [ENCODE-proximal]; Zeb1 [ENCODE-proximal, JASPAR, ReMap, DoRothEA confidence C]

Target: Snx8
Identifier: A0A0G2JDT3